Pathway: Lysosome - Lolium rigidum (rigid ryegrass)
KEGG pathway lrd04142
Organism: Lolium rigidum (rigid ryegrass) (Eukaryotes > Plants > Monocots > Grass family)
Projected from a reference pathway through KEGG orthologs, so not all of it need apply to this organism.
Class: Cellular Processes > Transport and catabolism

Genes
* 124652306: putative 1-phosphatidylinositol-3-phosphate 5-kinase FAB1C [K00921; EC 2.7.1.150]
* 124655308: LOW QUALITY PROTEIN: putative 1-phosphatidylinositol-3-phosphate 5-kinase FAB1C [K00921; EC 2.7.1.150]
* 124653064: triacylglycerol lipase 1 [K01052; EC 3.1.1.13]
* 124701210: palmitoyl-protein thioesterase [K01074; EC 3.1.2.22]
* 124706268: palmitoyl-protein thioesterase [K01074; EC 3.1.2.22]
* 124671219: alpha-N-acetylglucosaminidase-like [K01205; EC 3.2.1.50]
* 124704184: cathepsin B-like protease 2 [K01363; EC 3.4.22.1]
* 124704185: cathepsin B-like protease 2 [K01363; EC 3.4.22.1]
* 124652793: thiol protease aleurain [K01366; EC 3.4.22.16]
* 124674876: vacuolar-processing enzyme beta-isozyme 1-like [K01369; EC 3.4.22.34]
* 124681339: vacuolar-processing enzyme beta-isozyme 1-like [K01369; EC 3.4.22.34]
* 124681369: vacuolar-processing enzyme beta-isozyme 1-like [K01369; EC 3.4.22.34]
* 124682053: vacuolar-processing enzyme beta-isozyme 1-like [K01369; EC 3.4.22.34]
* 124685941: vacuolar-processing enzyme-like [K01369; EC 3.4.22.34]
* 124689207: vacuolar-processing enzyme-like [K01369; EC 3.4.22.34]
* 124655094: cysteine proteinase 1-like [K01373; EC 3.4.22.41]
* 124679419: probable cysteine protease RD19D [K01373; EC 3.4.22.41]
* 124669816: probable V-type proton ATPase subunit H [K02144]
* 124673721: probable V-type proton ATPase subunit H [K02144]
* 124681183: V-type proton ATPase catalytic subunit A [K02145; EC 7.1.2.2]
* 124667451: V-type H+-transporting ATPase subunit d [K02146]
* 124707596: V-type proton ATPase subunit C-like [K02148]
* 124695836: V-type proton ATPase subunit E-like [K02150]
* 124688122: V-type proton ATPase subunit G1-like [K02152]
* 124668336: V-type H+-transporting ATPase subunit e [K02153]
* 124687254: V-type proton ATPase 16 kDa proteolipid subunit-like [K02155]
* 124687274: V-type proton ATPase 16 kDa proteolipid subunit-like [K02155]
* 124665439: V-type H+-transporting ATPase 21kDa proteolipid subunit [K03661]
* 124652898: putative chloride channel-like protein CLC-g [K05016]
* 124658099: putative chloride channel-like protein CLC-g isoform X1 [K05016]
* 124660005: chloride channel protein CLC-a-like [K05016]
* 124660757: chloride channel protein CLC-a-like [K05016]
* 124662352: chloride channel protein CLC-c-like [K05016]
* 124662664: chloride channel protein CLC-c-like [K05016]
* 124669553: chloride channel protein CLC-c-like [K05016]
* 124670162: putative chloride channel-like protein CLC-g isoform X1 [K05016]
* 124670252: chloride channel protein CLC-c-like [K05016]
* 124673034: chloride channel protein CLC-b-like [K05016]
* 124673296: chloride channel protein CLC-b-like [K05016]
* 124673297: chloride channel protein CLC-b-like [K05016]
* 124692403: chloride channel protein CLC-c-like [K05016]
* 124703950: chloride channel protein CLC-d-like [K05016]
* 124703955: chloride channel protein CLC-d-like isoform X1 [K05016]
* 124648759: serine/threonine-protein kinase TOR-like [K07203; EC 2.7.11.1]
* 124654688: regulatory-associated protein of TOR 1-like isoform X1 [K07204]
* 124660710: ras-related protein Rab7-like [K07897; EC 3.6.5.2]
* 124701619: ADP-ribosylation factor-like protein 8a [K07955]
* 124663709: telomere length regulation protein TEL2 homolog [K11137]
* 124690370: LOW QUALITY PROTEIN: telomere length regulation protein TEL2 homolog [K11137]
* 124690372: uncharacterized protein LOC124690372 [K11137]
* 124690387: telomere length regulation protein TEL2 homolog [K11137]
* 124652294: AP-2 complex subunit sigma-like [K11827]
* 124703500: AP-2 complex subunit sigma [K11827]
* 124707230: beta-galactosidase [K12309; EC 3.2.1.23]
* 124670264: beta-hexosaminidase 2-like [K12373; EC 3.2.1.52]
* 124706939: beta-hexosaminidase 1-like [K12373; EC 3.2.1.52]
* 124653316: prosaposin-like [K12382]
* 124665653: proactivator polypeptide-like 1 [K12382]
* 124692964: proactivator polypeptide-like 1 [K12382]
* 124679210: NPC intracellular cholesterol transporter 1-like [K12385]
* 124685102: AP-1 complex subunit gamma-1-like isoform X1 [K12391]
* 124702448: AP-1 complex subunit beta-1 [K12392]
* 124662173: uncharacterized protein LOC124662173 [K12397]
* 124667026: AP3-complex subunit beta-A isoform X1 [K12397]
* 124707998: AP-3 complex subunit mu [K12398]
* 124680708: AP-3 complex subunit sigma-like isoform X1 [K12399]
* 124684384: AP-3 complex subunit sigma-like [K12399]
* 124693642: AP-4 complex subunit mu-like [K12402]
* 124656631: amino acid transporter ANT1-like [K14209]
* 124656632: amino acid transporter ANT1-like [K14209]
* 124678188: amino acid transporter AVT3B-like [K14209]
* 124680494: amino acid transporter ANT1-like [K14209]
* 124692429: amino acid transporter AVT3B-like [K14209]
* 124694730: amino acid transporter ANT1-like [K14209]
* 124694759: amino acid transporter ANT1-like [K14209]
* 124689150: tartrate-resistant acid phosphatase type 5 [K14379; EC 3.1.3.2]
* 124689728: tartrate-resistant acid phosphatase type 5 [K14379; EC 3.1.3.2]
* 124701870: tartrate-resistant acid phosphatase type 5 [K14379; EC 3.1.3.2]
* 124646452: protein NRT1/ PTR FAMILY 8.3-like [K14638]
* 124647836: protein NRT1/ PTR FAMILY 8.3-like [K14638]
* 124647841: protein NRT1/ PTR FAMILY 8.3-like [K14638]
* 124648548: protein NRT1/ PTR FAMILY 8.3-like [K14638]
* 124652566: protein NRT1/ PTR FAMILY 8.3-like [K14638]
* 124657841: protein NRT1/ PTR FAMILY 8.5-like [K14638]
* 124658020: protein NRT1/ PTR FAMILY 8.5-like [K14638]
* 124661178: protein NRT1/ PTR FAMILY 8.2-like [K14638]
* 124661182: protein NRT1/ PTR FAMILY 8.2-like [K14638]
* 124661477: protein NRT1/ PTR FAMILY 8.3-like [K14638]
* 124662588: protein NRT1/ PTR FAMILY 8.2-like [K14638]
* 124663200: protein NRT1/ PTR FAMILY 8.2-like [K14638]
* 124665692: protein NRT1/ PTR FAMILY 8.1-like [K14638]
* 124666278: protein NRT1/ PTR FAMILY 8.3-like [K14638]
* 124667226: protein NRT1/ PTR FAMILY 8.1-like [K14638]
* 124668681: protein NRT1/ PTR FAMILY 8.1-like [K14638]
* 124669773: protein NRT1/ PTR FAMILY 8.3-like [K14638]
* 124669815: protein NRT1/ PTR FAMILY 8.3-like [K14638]
* 124672279: protein NRT1/ PTR FAMILY 8.2-like [K14638]
* 124674245: protein NRT1/ PTR FAMILY 8.3-like [K14638]
* 124676911: protein NRT1/ PTR FAMILY 8.3-like isoform X1 [K14638]
* 124678850: protein NRT1/ PTR FAMILY 8.3-like isoform X1 [K14638]
* 124679319: protein NRT1/ PTR FAMILY 8.2-like [K14638]
* 124680254: protein NRT1/ PTR FAMILY 8.3-like [K14638]
* 124681939: protein NRT1/ PTR FAMILY 8.3-like [K14638]
* 124682989: protein NRT1/ PTR FAMILY 8.3-like [K14638]
* 124683012: protein NRT1/ PTR FAMILY 8.3-like [K14638]
* 124684139: protein NRT1/ PTR FAMILY 8.3-like [K14638]
* 124684157: protein NRT1/ PTR FAMILY 8.3-like isoform X1 [K14638]
* 124688110: protein NRT1/ PTR FAMILY 8.3-like [K14638]
* 124694739: protein NRT1/ PTR FAMILY 8.3-like [K14638]
* 124695748: protein NRT1/ PTR FAMILY 8.3-like [K14638]
* 124696007: protein NRT1/ PTR FAMILY 8.3-like [K14638]
* 124696447: protein NRT1/ PTR FAMILY 8.3-like [K14638]
* 124697513: protein NRT1/ PTR FAMILY 8.3-like [K14638]
* 124699073: protein NRT1/ PTR FAMILY 8.3-like [K14638]
* 124699074: protein NRT1/ PTR FAMILY 8.3-like [K14638]
* 124700591: protein NRT1/ PTR FAMILY 8.3-like [K14638]
* 124701496: protein NRT1/ PTR FAMILY 8.3-like isoform X1 [K14638]
* 124701499: protein NRT1/ PTR FAMILY 8.3-like [K14638]
* 124701500: protein NRT1/ PTR FAMILY 8.3-like isoform X1 [K14638]
* 124701505: protein NRT1/ PTR FAMILY 8.3-like [K14638]
* 124702961: protein NRT1/ PTR FAMILY 8.3-like [K14638]
* 124702987: protein NRT1/ PTR FAMILY 8.3-like [K14638]
* 124704119: protein NRT1/ PTR FAMILY 8.3-like [K14638]
* 124704125: protein NRT1/ PTR FAMILY 8.3-like [K14638]
* 124706407: protein NRT1/ PTR FAMILY 8.3-like [K14638]
* 124706408: protein NRT1/ PTR FAMILY 8.3-like [K14638]
* 124706417: protein NRT1/ PTR FAMILY 8.3-like isoform X1 [K14638]
* 124707468: protein NRT1/ PTR FAMILY 8.3-like [K14638]
* 124676934: equilibrative nucleotide transporter 3-like [K15014]
* 124678690: equilibrative nucleotide transporter 3-like [K15014]
* 124683065: equilibrative nucleotide transporter 1-like [K15014]
* 124689185: equilibrative nucleotide transporter 1-like [K15014]
* 124704575: vacuolar protein sorting-associated protein 35 [K18468]
* 124697782: uncharacterized protein LOC124697782 [K19022]
* 124697787: uncharacterized protein LOC124697787 [K19022]
* 124654611: AP-5 complex subunit mu-like [K19023]
* 124654874: AP-5 complex subunit mu-like [K19023]
* 124669604: uncharacterized protein LOC124669604 isoform X1 [K19025]
* 124665720: LOW QUALITY PROTEIN: uncharacterized protein LOC124665720 [K19026]
* 124659770: uncharacterized protein LOC124659770 [K19027]
* 124692276: uncharacterized protein LOC124692276 [K19525]
* 124669432: vacuolar protein sorting-associated protein 11 [K20179]
* 124666250: vacuolar protein sorting-associated protein 16 [K20180]
* 124688504: vacuolar sorting protein 18-like [K20181]
* 124688630: vacuolar sorting protein 18-like [K20181]
* 124704088: vacuolar sorting protein 39-like [K20183]
* 124704095: vacuolar sorting protein 39-like [K20183]
* 124669845: vacuolar protein sorting-associated protein 41 [K20184]
* 124700293: biogenesis of lysosome-related organelles complex 1 subunit 1-like [K20185]
* 124707014: uncharacterized protein LOC124707014 [K20403]
* 124706219: oxysterol-binding protein-related protein 1B-like isoform X1 [K20456]
* 124699441: kxDL motif-containing protein 1-like [K20818]
* 124653447: metal transporter Nramp5-like [K21398]
* 124653727: metal transporter Nramp6-like [K21398]
* 124654453: metal transporter Nramp6-like [K21398]
* 124667235: metal transporter Nramp6-like [K21398]
* 124675293: metal transporter Nramp5-like [K21398]
* 124676014: metal transporter Nramp5-like [K21398]
* 124682654: metal transporter Nramp1-like [K21398]
* 124686348: metal transporter NRAT1 [K21398]
* 124689291: metal transporter NRAT1-like [K21398]
* 124691838: metal transporter Nramp4-like [K21398]
* 124693529: metal transporter Nramp4-like isoform X1 [K21398]
* 124699829: metal transporter Nramp6-like [K21398]
* 124700540: metal transporter Nramp3 [K21398]
* 124701009: metal transporter Nramp3 [K21398]
* 124701720: metal transporter Nramp2 [K21398]
* 124701727: metal transporter Nramp2 [K21398]
* 124685214: phosphoinositide phosphatase SAC3-like [K22913; EC 3.1.3.-]
* 124691249: phosphatidylinositol-3-phosphatase SAC1-like [K22913; EC 3.1.3.-]
* 124701603: phosphoinositide phosphatase SAC2-like [K22913; EC 3.1.3.-]
* 124663619: rabconnectin-3a [K24155]
